# Phytohormone action > signalling peptides > CRP (cysteine-rich-peptide) category > EC1-peptide activity

Organism: Saccharum spontaneum
Source: MapMan bin assignment (PLAZA 5.0)

Phytohormone action > signalling peptides > CRP (cysteine-rich-peptide) category > EC1-peptide activity > EC1-precursor polypeptide (4):
- Sspon.01G0038740-1B
- Sspon.01G0038740-2C
- Sspon.07G0034580-1C
- Sspon.07G0034580-2D

Identifier: 11.10.2.5
Parent bin: Phytohormone action > signalling peptides > CRP (cysteine-rich-peptide) category
Child terms with annotated genes: Phytohormone action > signalling peptides > CRP (cysteine-rich-peptide) category > EC1-peptide activity > EC1-precursor polypeptide (4)
